Lipoprotein biosynthesis (diacylglyceryl transfer) in Levilactobacillus senmaizukei DSM 21775 = NBRC 103853

Class: Protein modification. Proteins placed by automatic annotation (unreviewed entries).

Member: phosphatidylglycerol--prolipoprotein diacylglyceryl transferase (EC 2.5.1.145). Genes: lgt (FD13_GL001891, A0A0R2DFS8)
  L-cysteinyl-[prolipoprotein] + a 1,2-diacyl-sn-glycero-3-phospho-(1'-sn-glycerol) = an S-1,2-diacyl-sn-glyceryl-L-cysteinyl-[prolipoprotein] + sn-glycerol 1-phosphate + H(+) [RHEA:56712]
